Organism: Oryza sativa Japonica Group. PlantSEED functional roles with their genes and reactions; genes were assigned by protein similarity to curated Arabidopsis enzymes.

Omega-6 oleate desaturase (EC 1.14.19.-)
  genes: LOC_Os07g23410.1, LOC_Os07g23430.1, LOC_Os02g48560.1
  1-(9Z-octadecenoyl)-2-(9Z,12Z-octadecadienoyl)-sn-glycero-3-phosphocholine <=> 2 H+ + 1,2-(9Z,12Z-octadecadienoyl)-sn-glycero-3-phosphocholine
  1,2-(9Z-octadecenoyl)-sn-glycero-3-phosphocholine <=> 2 H+ + 1-18:2-2-18:1-phosphatidylcholine
  1-Hexadecanoyl-2-(9Z-octadecenoyl)-sn-glycero-3-phosphocholine <=> 2 H+ + 1-16:0-2-18:2-phosphatidylcholine
  1,2-(9Z-octadecenoyl)-sn-glycero-3-phosphocholine <=> 2 H+ + 1-(9Z-octadecenoyl)-2-(9Z,12Z-octadecadienoyl)-sn-glycero-3-phosphocholine
  1-(9Z-octadecenoyl)-2-(9Z,12Z,15Z-octadecatrienoyl)-sn-glycero-3-phosphocholine <=> 2 H+ + 1-(9Z,12Z-octadecadienoyl)-2-(9Z,12Z,15Z-octadecatrienoyl)-sn-glycero-3-phosphocholine
  1-18:3-2-18:1-phosphatidylcholine <=> 2 H+ + 1-18:3-2-18:2-phosphatidylcholine
  1-18:2-2-18:1-phosphatidylcholine <=> 2 H+ + 1,2-(9Z,12Z-octadecadienoyl)-sn-glycero-3-phosphocholine
Omega-3 linoleate desaturase (EC 1.14.19.-)
  genes: LOC_Os11g01340.4, LOC_Os12g01370.1
  1-18:3-2-18:2-phosphatidylcholine <=> 2 H+ + 1,2-(9Z,12Z,15Z-octadecatrienoyl)-sn-glycero-3-phosphocholine
  1,2-(9Z,12Z-octadecadienoyl)-sn-glycero-3-phosphocholine <=> 2 H+ + 1-18:3-2-18:2-phosphatidylcholine
  1-18:2-2-18:1-phosphatidylcholine <=> 2 H+ + 1-18:3-2-18:1-phosphatidylcholine
  1,2-(9Z,12Z-octadecadienoyl)-sn-glycero-3-phosphocholine <=> 2 H+ + 1-(9Z,12Z-octadecadienoyl)-2-(9Z,12Z,15Z-octadecatrienoyl)-sn-glycero-3-phosphocholine
  1-16:0-2-18:2-phosphatidylcholine <=> 2 H+ + 1-16:0-2-18:3-phosphatidylcholine
  1-(9Z-octadecenoyl)-2-(9Z,12Z-octadecadienoyl)-sn-glycero-3-phosphocholine <=> 2 H+ + 1-(9Z-octadecenoyl)-2-(9Z,12Z,15Z-octadecatrienoyl)-sn-glycero-3-phosphocholine
  1-(9Z,12Z-octadecadienoyl)-2-(9Z,12Z,15Z-octadecatrienoyl)-sn-glycero-3-phosphocholine <=> 2 H+ + 1,2-(9Z,12Z,15Z-octadecatrienoyl)-sn-glycero-3-phosphocholine
FAD4-type (trans) fatty acid desaturase (EC 1.14.19.-)
  genes: LOC_Os08g08850.1
  1-(9Z,12Z-octadecadienoyl)-2-hexadecanoyl-sn-glycero-3-phospho-(1'-sn-glycerol) <=> 2 H+ + 1-(9Z,12Z-octadecadienoyl)-2-(3E-hexadecenoyl)-sn-glycero-3-phospho-(1'-sn-glycerol)
  1-18:1-2-16:0-phosphatidylglycerol <=> 2 H+ + 1-(9Z-octadecenoyl)-2-(3E-hexadecenoyl)-sn-glycero-3-phospho-(1'-sn-glycerol)
  1-(9Z,12Z,15Z-octadecatrienoyl)-2-hexadecanoyl-sn-glycero-3-phospho-(1'-sn-glycerol) <=> 2 H+ + 1-(9Z,12Z,15Z-octadecatrienoyl)-2-(3E-hexadecenoyl)-sn-glycero-3-phospho-(1'-sn-glycerol)
Omega-6 fatty acid desaturase (EC 1.14.19.-)
  genes: LOC_Os08g34220.1, LOC_Os07g23410.1, LOC_Os07g23430.1, LOC_Os02g48560.1
  O2 + Donor-H2 + Oleoyl-groups <=> 2 H2O + Acceptor + Linoleoyl-groups
  1-(9Z-octadecenoyl)-2-(7Z,10Z-hexadecadienoyl)-3-O-beta-D-galactosyl-sn-glycerol <=> 2 H+ + 1-(9Z,12Z-octadecadienoyl)-2-(7Z,10Z-hexadecadienoyl)-3-O-beta-D-galactosyl-sn-glycerol
  1-(9Z,12Z,15Z-octadecatrienoyl)-2-(7Z-hexadecenoyl)-3-O-beta-D-galactosyl-sn-glycerol <=> 2 H+ + 1-(9Z,12Z,15Z-octadecatrienoyl)-2-(7Z,10Z-hexadecadienoyl)-3-O-beta-D-galactosyl-sn-glycerol
  1-(9Z-octadecenoyl)-2-(7Z,10Z,13Z-hexadecatrienoyl)-3-O-beta-D-galactosyl-sn-glycerol <=> 2 H+ + 1-(9Z,12Z-octadecadienoyl)-2-(7Z,10Z,13Z-hexadecatrienoyl)-3-O-beta-D-galactosyl-sn-glycerol
  1-18:1-2-16:0-digalactosyldiacylglycerol <=> 2 H+ + 1-18:2-2-16:0-digalactosyldiacylglycerol
  1-(9Z-octadecenoyl)-2-(7Z-hexadecenoyl)-3-O-beta-D-galactosyl-sn-glycerol, <=> 2 H+ + 1-(9Z,12Z-octadecadienoyl)-2-(7Z-hexadecenoyl)-3-O-beta-D-galactosyl-sn-glycerol
  1-(9Z-octadecenoyl)-2-(7Z-hexadecenoyl)-3-O-beta-D-galactosyl-sn-glycerol, <=> 2 H+ + 1-(9Z-octadecenoyl)-2-(7Z,10Z-hexadecadienoyl)-3-O-beta-D-galactosyl-sn-glycerol
  1-(9Z-octadecenoyl)-2-(3E-hexadecenoyl)-sn-glycero-3-phospho-(1'-sn-glycerol) <=> 2 H+ + 1-(9Z,12Z-octadecadienoyl)-2-(3E-hexadecenoyl)-sn-glycero-3-phospho-(1'-sn-glycerol)
  1-(9Z,12Z-octadecadienoyl)-2-(7Z-hexadecenoyl)-3-O-beta-D-galactosyl-sn-glycerol <=> 2 H+ + 1-(9Z,12Z-octadecadienoyl)-2-(7Z,10Z-hexadecadienoyl)-3-O-beta-D-galactosyl-sn-glycerol
  1-(9Z-octadecenoyl)-2-hexadecanoyl-3-O-beta-D-galactosyl-sn-glycerol <=> 2 H+ + 1-(9Z,12Z-octadecadienoyl)-2-hexadecanoyl-3-O-beta-D-galactosyl-sn-glycerol
  1-18:1-2-16:0-phosphatidylglycerol <=> 2 H+ + 1-(9Z,12Z-octadecadienoyl)-2-hexadecanoyl-sn-glycero-3-phospho-(1'-sn-glycerol)
Omega-3 fatty acid desaturase (EC 1.14.19.-)
  genes: LOC_Os03g18070.1, LOC_Os07g49310.1, LOC_Os11g01340.4, LOC_Os12g01370.1
  1,2-(9Z,12Z-octadecadienoyl)-3-O-beta-D-galactosyl-sn-glycerol <=> 2 H+ + 1-(9Z,12Z-octadecadienoyl)-2-(9Z,12Z,15Z-octadecatrienoyl)-3-O-beta-D-galactosyl-sn-glycerol
  1-16:0-2-18:2-digalactosyldiacylglycerol <=> 2 H+ + 1-16:0-2-18:3-digalactosyldiacylglycerol
  1-(9Z,12Z-octadecadienoyl)-2-hexadecanoyl-3-O-beta-D-galactosyl-sn-glycerol <=> 2 H+ + 1-(9Z,12Z,15Z-octadecatrienoyl)-2-hexadecanoyl-3-O-beta-D-galactosyl-sn-glycerol
  1-(9Z,12Z-octadecadienoyl)-2-(7Z,10Z-hexadecadienoyl)-3-O-beta-D-galactosyl-sn-glycerol <=> 2 H+ + 1-(9Z,12Z,15Z-octadecatrienoyl)-2-(7Z,10Z-hexadecadienoyl)-3-O-beta-D-galactosyl-sn-glycerol
  1-(9Z,12Z-octadecadienoyl)-2-(9Z,12Z,15Z-octadecatrienoyl)-3-O-beta-D-galactosyl-sn-glycerol <=> 2 H+ + 1,2-(9Z,12Z,15Z-octadecatrienoyl)-3-O-beta-D-galactosyl-sn-glycerol
  1-18:2-2-16:0-digalactosyldiacylglycerol <=> 2 H+ + 1-18:3-2-16:0-digalactosyldiacylglycerol
  1-(9Z,12Z-octadecenoyl)-2-(9Z,12Z,15Z-octadecatrienoyl)-3-O-[alpha-D-galactosyl-(1->6)-O-beta-D-galactosyl]-sn-glycerol <=> 2 H+ + 1,2-(9Z,12Z,15Z-octadecatrienoyl)-3-O-[alpha-D-galactosyl-(1->6)-O-beta-D-galactosyl]-sn-glycerol
  1,2-(9Z,12Z-octadecadienoyl)-3-O-[alpha-D-galactosyl-(1->6)-O-beta-D-galactosyl]-sn-glycerol <=> 2 H+ + 1-18:3-2-18:2-digalactosyldiacylglycerol
  1-(9Z,12Z-octadecadienoyl)-2-(7Z-hexadecenoyl)-3-O-beta-D-galactosyl-sn-glycerol <=> 2 H+ + 1-(9Z,12Z,15Z-octadecatrienoyl)-2-(7Z-hexadecenoyl)-3-O-beta-D-galactosyl-sn-glycerol
  1,2-(9Z,12Z-octadecadienoyl)-3-O-[alpha-D-galactosyl-(1->6)-O-beta-D-galactosyl]-sn-glycerol <=> 2 H+ + 1-(9Z,12Z-octadecenoyl)-2-(9Z,12Z,15Z-octadecatrienoyl)-3-O-[alpha-D-galactosyl-(1->6)-O-beta-D-galactosyl]-sn-glycerol
  1-(9Z,12Z-octadecadienoyl)-2-(7Z,10Z-hexadecadienoyl)-3-O-beta-D-galactosyl-sn-glycerol <=> 2 H+ + 1-(9Z,12Z-octadecadienoyl)-2-(7Z,10Z,13Z-hexadecatrienoyl)-3-O-beta-D-galactosyl-sn-glycerol
  1-(9Z,12Z-octadecadienoyl)-2-hexadecanoyl-sn-glycero-3-phospho-(1'-sn-glycerol) <=> 2 H+ + 1-(9Z,12Z,15Z-octadecatrienoyl)-2-hexadecanoyl-sn-glycero-3-phospho-(1'-sn-glycerol)
  1-(9Z,12Z,15Z-octadecatrienoyl)-2-(7Z,10Z-hexadecadienoyl)-3-O-beta-D-galactosyl-sn-glycerol <=> 2 H+ + 1-(9Z,12Z,15Z-octadecatrienoyl)-2-(7Z,10Z,13Z-hexadecatrienoyl)-3-O-beta-D-galactosyl-sn-glycerol
  1-(9Z,12Z-octadecadienoyl)-2-(3E-hexadecenoyl)-sn-glycero-3-phospho-(1'-sn-glycerol) <=> 2 H+ + 1-(9Z,12Z,15Z-octadecatrienoyl)-2-(3E-hexadecenoyl)-sn-glycero-3-phospho-(1'-sn-glycerol)
  1,2-(9Z,12Z-octadecadienoyl)-3-O-beta-D-galactosyl-sn-glycerol <=> 2 H+ + 1-18:3-2-18:2-monogalactosyldiacylglycerol
  1-18:3-2-18:2-monogalactosyldiacylglycerol <=> 2 H+ + 1,2-(9Z,12Z,15Z-octadecatrienoyl)-3-O-beta-D-galactosyl-sn-glycerol
  1-(9Z-octadecenoyl)-2-(7Z,10Z-hexadecadienoyl)-3-O-beta-D-galactosyl-sn-glycerol <=> 2 H+ + 1-(9Z-octadecenoyl)-2-(7Z,10Z,13Z-hexadecatrienoyl)-3-O-beta-D-galactosyl-sn-glycerol
  1-18:3-2-18:2-digalactosyldiacylglycerol <=> 2 H+ + 1,2-(9Z,12Z,15Z-octadecatrienoyl)-3-O-[alpha-D-galactosyl-(1->6)-O-beta-D-galactosyl]-sn-glycerol
  1-(9Z,12Z-octadecadienoyl)-2-(7Z,10Z,13Z-hexadecatrienoyl)-3-O-beta-D-galactosyl-sn-glycerol <=> 2 H+ + 1-(9Z,12Z,15Z-octadecatrienoyl)-2-(7Z,10Z,13Z-hexadecatrienoyl)-3-O-beta-D-galactosyl-sn-glycerol

PlantSEED subsystem: Phospholipid desaturation.
Class: Lipids
MetaCyc pathways covered: phospholipid desaturation